AGORA2 Spirosoma linguale DSM 74: Histidine metabolism
Organism: Spirosoma linguale DSM 74
14 reactions and 13 genes.

1. ATP phosphoribosyltransferase, EC 2.4.2.17
   ATP + 5-Phospho-alpha-D-ribose 1-diphosphate => Diphosphate + 1-(5-Phosphoribosyl)-ATP  (cytosol)
   Genes: 504472.7.1783_1.peg
   MetaNetX MNXR68424

2. phosphoribosyl-ATP pyrophosphatase, EC 3.6.1.31
   Water + 1-(5-Phosphoribosyl)-ATP => proton + Diphosphate + 1-(5-Phosphoribosyl)-AMP  (cytosol)
   Genes: 504472.7.5465_5_4.peg
   MetaNetX MNXR4426

3. phosphoribosyl-AMP cyclohydrolase, EC 3.5.4.19
   Water + 1-(5-Phosphoribosyl)-AMP => 1-(5-Phosphoribosyl)-5-[(5-phosphoribosylamino)methylideneamino]imidazole-4-carboxamide  (cytosol)
   Genes: 504472.7.5465_5_4.peg
   MetaNetX MNXR4424

4. 1-(5-phosphoribosyl)-5-[(5-phosphoribosylamino)methylideneamino)imidazole-4-carboxamide isomerase, EC 5.3.1.16
   1-(5-Phosphoribosyl)-5-[(5-phosphoribosylamino)methylideneamino]imidazole-4-carboxamide <=> 5-[(5-phospho-1-deoxyribulos-1-ylamino)methylideneamino]-1-(5-phosphoribosyl)imidazole-4-carboxamide  (cytosol)
   Genes: 504472.7.5518_6.peg
   MetaNetX MNXR4439

5. Imidazole-glycerol-3-phosphate synthase, EC 2.4.2.-
   L-glutamine + 5-[(5-phospho-1-deoxyribulos-1-ylamino)methylideneamino]-1-(5-phosphoribosyl)imidazole-4-carboxamide => 5-Amino-1-(5-Phospho-D-ribosyl)imidazole-4-carboxamide + D-erythro-1-(Imidazol-4-yl)glycerol 3-phosphate + L-glutamate + proton  (cytosol)
   Genes: 504472.5.peg.2794
   MetaNetX MNXR31741

6. imidazoleglycerol-phosphate dehydratase, EC 4.2.1.19
   D-erythro-1-(Imidazol-4-yl)glycerol 3-phosphate => Water + 3-(Imidazol-4-yl)-2-oxopropyl phosphate  (cytosol)
   Genes: 504472.7.3444_11_8.peg
   MetaNetX MNXR3090

7. Histidinol-phosphate aminotransferase (EC 2.6.1.9)
   2-Oxoglutarate + L-Histidinol phosphate <=> L-glutamate + 3-(Imidazol-4-yl)-2-oxopropyl phosphate  (cytosol)
   Genes: 504472.7.1795_9.peg
   MetaNetX MNXR31722

8. formimidoylglutamase, EC 3.5.3.8
   N-Formimidoyl-L-glutamate + Water + proton => Formamide + L-glutamate  (cytosol)
   Genes: g.1845.peg.4264
   MetaNetX MNXR33152

9. histidinol-phosphatase, EC 3.1.3.15
   Water + L-Histidinol phosphate => L-Histidinol + hydrogenphosphate  (cytosol)
   Genes: 504472.7.3444_11_8.peg or 504472.7.5513.peg
   MetaNetX MNXR2969

10. histidinol dehydrogenase, EC 1.1.1.23
   Water + L-Histidinol + 2 Nicotinamide adenine dinucleotide => 3 proton + L-histidine + 2 Nicotinamide adenine dinucleotide - reduced  (cytosol)
   Genes: 504472.7.1784_15.peg
   MetaNetX MNXR2968

11. L-histidinol:NAD+ oxidoreductase
   L-Histidinol + Nicotinamide adenine dinucleotide <=> proton + L-Histidinal + Nicotinamide adenine dinucleotide - reduced  (cytosol)
   Genes: g.1845.peg.440 or g.1845.peg.440
   MetaNetX MNXR58251

12. L-histidinal:NAD+ oxidoreductase
   Water + L-Histidinal + Nicotinamide adenine dinucleotide => 2 proton + L-histidine + Nicotinamide adenine dinucleotide - reduced  (cytosol)
   Genes: g.1845.peg.440 or g.1845.peg.440
   MetaNetX MNXR59227

13. Imidazole Acetaldeyde Dehydrogenase, EC 1.2.1.3
   Water + imidazole-4-acetaldehyde + Nicotinamide adenine dinucleotide => 2 proton + imidazol-4-ylacetate + Nicotinamide adenine dinucleotide - reduced  (cytosol)
   Genes: g.1845.peg.1377 or g.1845.peg.421
   Rhea 31062; KEGG R04065; MetaNetX MNXR95745

14. iad[c] amidohydrolase, EC 3.5.1.4
   Water + Indole-3-acetamide => indole-3-acetate + Ammonium  (cytosol)
   Genes: g.1845.peg.1882
   MetaNetX MNXR81679